Gluconeogenesis in Marinobacter adhaerens

Class: Carbohydrate biosynthesis. Proteins placed by automatic annotation (unreviewed entries).

Member: pyruvate, water dikinase (EC 2.7.9.2). Genes: ppsA (HLV39_08695, A0A851I070)
  pyruvate + ATP + H2O = phosphoenolpyruvate + AMP + phosphate + 2 H(+) [RHEA:11364]
Member: glucose-6-phosphate isomerase (EC 5.3.1.9). Genes: pgi (HLV39_15535, A0A851HU76)
  alpha-D-glucose 6-phosphate = beta-D-fructose 6-phosphate [RHEA:11816]
Member: triose-phosphate isomerase (EC 5.3.1.1). Genes: tpiA (HLV39_00180, A0A851HRK5)
  D-glyceraldehyde 3-phosphate = dihydroxyacetone phosphate [RHEA:18585]
Member: phosphoenolpyruvate carboxykinase (ATP) (EC 4.1.1.49). Genes: pckA (HLV39_01680, A0A851HMY1)
  oxaloacetate + ATP = phosphoenolpyruvate + ADP + CO2 [RHEA:18617]
